MapMan bin: Cytoskeleton organisation > microfilament network > actin polymerisation > Arp2/3 actin polymerization initiation complex > component Arp3
Species: Lonicera japonica
Database: MapMan bin assignment (PLAZA 5.0)
Identifier: 20.2.2.1.2
Parent bin: Cytoskeleton organisation > microfilament network > actin polymerisation > Arp2/3 actin polymerization initiation complex

Genes assigned to this bin (2):
- Lj6C816T4
- Lj3A1063T57
